MapMan bin: Phytohormone action > strigolactone > biosynthesis
Species: Phyllostachys edulis
Database: MapMan bin assignment (PLAZA 5.0)
Identifier: 11.9.1
Parent bin: Phytohormone action > strigolactone
Child terms with annotated genes: Phytohormone action > strigolactone > biosynthesis > carotenoid isomerase (DWARF27) (1); Phytohormone action > strigolactone > biosynthesis > carotenoid cleavage dioxygenase (CCD7) (2); Phytohormone action > strigolactone > biosynthesis > carotenoid cleavage dioxygenase (CCD8) (3); Phytohormone action > strigolactone > biosynthesis > monooxygenase (MAX1) (5); Phytohormone action > strigolactone > biosynthesis > oxidoreductase (LBO) (2)

Phytohormone action > strigolactone > biosynthesis > carotenoid isomerase (DWARF27) (1):
PH02Gene25439

Phytohormone action > strigolactone > biosynthesis > carotenoid cleavage dioxygenase (CCD7) (2):
- PH02Gene24269
- PH02Gene01973

Phytohormone action > strigolactone > biosynthesis > carotenoid cleavage dioxygenase (CCD8) (3):
PH02Gene15116 PH02Gene34616 PH02Gene34618

Phytohormone action > strigolactone > biosynthesis > monooxygenase (MAX1) (5):
- PH02Gene32256
- PH02Gene35208
- PH02Gene45061
- PH02Gene48431
- PH02Gene48432

Phytohormone action > strigolactone > biosynthesis > oxidoreductase (LBO) (2):
PH02Gene09195 PH02Gene12109
